A KEGG organism pathway
Organism: Georhizobium profundi (Prokaryotes > Bacteria > Alphaproteobacteria > Georhizobium)
Derived from the reference map by orthology, which does not show that the pathway is active here.

Interactions and regulation (reference wiring, genes placed by orthology):
  dnaA induces expression of D5400_05320 [gcrA], D5400_05455 [podJ] and D5400_15325 [dnaB].
  D5400_05455 [podJ] binds D5400_10630 [pleC]/D5400_16510 [pleC].
  D5400_10630 [pleC]/D5400_16510 [pleC] activates D5400_14465 [pleD] by phosphorylation.
  D5400_10630 [pleC]/D5400_16510 [pleC] binds D5400_16645 [divJ].
  D5400_16645 [divJ] activates D5400_14465 [pleD] by phosphorylation.
  D5400_05320 [gcrA] induces expression of D5400_05455 [podJ] and D5400_10630 [pleC]/D5400_16510 [pleC].
  D5400_05320 [gcrA] represses expression of D5400_15325 [dnaB].
  D5400_14780 [lon] inhibits D5400_17235 [ccrM].

Genes:
  D5400_14780: endopeptidase La [K01338; EC 3.4.21.53]
  D5400_14790: ATP-dependent Clp protease proteolytic subunit [K01358; EC 3.4.21.92]
  dnaA (D5400_00005): chromosomal replication initiator protein [K02313]
  D5400_15325: replicative DNA helicase [K02314; EC 5.6.2.3]
  D5400_14465: PleD family two-component system response regulator [K02488; EC 2.7.7.65]
  murG (D5400_08345): undecaprenyldiphospho-muramoylpentapeptide beta-N-acetylglucosaminyltransferase [K02563; EC 2.4.1.227]
  D5400_00460: Flp family type IVb pilin [K02651]
  D5400_20775: Flp family type IVb pilin [K02651]
  ftsZ (D5400_08375): cell division protein FtsZ [K03531]
  clpX (D5400_14785): ATP-dependent Clp protease ATP-binding subunit ClpX [K03544]
  ftsW (D5400_08340): putative lipid II flippase FtsW [K03588; EC 2.4.99.28]
  ftsA (D5400_08370): cell division protein FtsA [K03590]
  D5400_10630: sensor histidine kinase [K07716; EC 2.7.13.3]
  D5400_16510: PAS domain S-box protein [K07716; EC 2.7.13.3]
  D5400_16645: sensor histidine kinase [K11357; EC 2.7.13.3]
  rseP (D5400_13175): regulator of sigma E protease [K11749; EC 3.4.24.-]
  D5400_17235: site-specific DNA-methyltransferase [K13581; EC 2.1.1.72]
  D5400_05455: hypothetical protein [K13582]
  D5400_05320: GcrA cell cycle regulator [K13583]
  D5400_11060: response regulator [K13587; EC 2.7.13.3]
  D5400_12400: GGDEF domain-containing protein [K13590; EC 2.7.7.65]

Name of this pathway: Cell cycle - Caulobacter - Georhizobium profundi
KEGG pathway abaw04112
Class: Cellular Processes > Cell growth and death
